L-cysteine biosynthesis in Ardenticatena maritima

Class: Amino-acid biosynthesis. Proteins placed by automatic annotation (unreviewed entries).

Sub-pathway: L-cysteine from L-homocysteine and L-serine
Step 1 of 2: cystathionine beta-synthase (EC 4.2.1.22). Genes: ARMA_3058 (A0A0M8K9Q5)
  L-homocysteine + L-serine = L,L-cystathionine + H2O [RHEA:10112]
